Organism: Tripterygium wilfordii
Source: MapMan bin assignment (PLAZA 5.0)

Enzyme (1):
TWI32G1217

MapMan bin: RNA processing > pre-mRNA splicing > intron-lariat-RNA degrading
Identifier: 16.2.8
Parent bin: RNA processing > pre-mRNA splicing
Child terms with annotated genes: RNA processing > pre-mRNA splicing > intron-lariat-RNA degrading > intron-lariat-RNA degrading enzyme (DBR1) (1)
